Formaldehyde degradation in Fusarium albosuccineum

Class: One-carbon metabolism. Proteins placed by automatic annotation (unreviewed entries).

Sub-pathway: formate from formaldehyde (glutathione route)
Step 1 of 3: S-(hydroxymethyl)glutathione synthase (EC 4.4.1.22). Genes: FALBO_17263 (A0A8H4K6N5)
  S-(hydroxymethyl)glutathione = glutathione + formaldehyde [RHEA:22488]
